L-methionine biosynthesis via de novo pathway in Streptomyces kanasensis

Class: Amino-acid biosynthesis. Proteins placed by automatic annotation (unreviewed entries).

Sub-pathway: L-homoserine from L-aspartate
Step 1 of 3: aspartate kinase (EC 2.7.2.4). Genes: ATE80_04575 (A0A100Y8X4)
  L-aspartate + ATP = 4-phospho-L-aspartate + ADP [RHEA:23776]
Step 2 of 3: aspartate-semialdehyde dehydrogenase (EC 1.2.1.11). Genes: asd (ATE80_23425, A0A100Y2H2)
  L-aspartate 4-semialdehyde + phosphate + NADP(+) = 4-phospho-L-aspartate + NADPH + H(+) [RHEA:24284]
Step 3 of 3: homoserine dehydrogenase (EC 1.1.1.3). Genes: ATE80_20535 (A0A117IVD0)
  L-homoserine + NAD(+) = L-aspartate 4-semialdehyde + NADH + H(+) [RHEA:15757]
  L-homoserine + NADP(+) = L-aspartate 4-semialdehyde + NADPH + H(+) [RHEA:15761]

Sub-pathway: L-methionine from L-homocysteine (MetH route)
Step 1 of 1: methionine synthase (EC 2.1.1.13). Genes: ATE80_09075 (A0A100Y7I3)
  (6S)-5-methyl-5,6,7,8-tetrahydrofolate + L-homocysteine = (6S)-5,6,7,8-tetrahydrofolate + L-methionine [RHEA:11172]
